Organism: Saccharata proteae CBS 121410. Proteins placed by automatic annotation (unreviewed entries).

Other members. Genes: K490DRAFT_64053 (A0A6A5YBG4)

Pathway: L-arginine biosynthesis (amino-acid biosynthesis) in Saccharata proteae CBS 121410.
